Heme biosynthesis in Alteracholeplasma palmae J233

Genome GCF_000968055.1 (Mycoplasmota); 2 of 14 orthologous groups present.

- GlnS, Glutamyl-tRNA synthetase (COG0008; EC 6.1.1.17): BN854_RS00635 (WP_026654545.1, 542 aa), BN854_RS06500 (WP_030003750.1, 443 aa)
- HemN, Coproporphyrinogen III oxidase, SAM-dependent (COG0635; EC 1.3.98.3): BN854_RS04530 (WP_026659922.1, 386 aa)
Not found in this genome: HemA (COG0373), HemL (COG0001), HemB (COG0113), HemC (COG0181), HemD (COG1587), HemE (COG0407), HemF (COG0408), FldA (COG0716), HemY (COG1232), HemJ (COG1981), HemH (COG0276), CysG2 (COG1648)
